# RNA degradation - Pseudomonas fakonensis
KEGG pathway pfak03018
Organism: Pseudomonas fakonensis (Prokaryotes > Bacteria > other Gammaproteobacteria > Pseudomonas)
Derived from the reference map by orthology, which does not show that the pathway is active here.
Class: Genetic Information Processing > Folding, sorting and degradation

## Genes
- KSS94_01235: RNA pyrophosphohydrolase [K08311; EC 3.6.1.-]
- rne (KSS94_07740): ribonuclease E [K08300; EC 3.1.26.12]
- rhlB (KSS94_04685): ATP-dependent RNA helicase RhlB [K03732; EC 5.6.2.7]
- eno (KSS94_20860): phosphopyruvate hydratase [K01689; EC 4.2.1.11]
- pnp (KSS94_03795): polyribonucleotide nucleotidyltransferase [K00962; EC 2.7.7.8]
- KSS94_24755: DEAD/DEAH box helicase [K11927; EC 5.6.2.7]
- rnr (KSS94_24215): ribonuclease R [K12573; EC 3.1.13.1]
- KSS94_07515: DEAD/DEAH box helicase [K05592; EC 5.6.2.7]
- recQ (KSS94_19715): DNA helicase RecQ [K03654; EC 5.6.2.4]
- rho (KSS94_00860): transcription termination factor Rho [K03628]
- dnaK (KSS94_03685): molecular chaperone DnaK [K04043]
- groL (KSS94_05015): chaperonin GroEL [K04077; EC 5.6.1.7]
- hfq (KSS94_24275): RNA chaperone Hfq [K03666]
- ppk1 (KSS94_00845): polyphosphate kinase 1 [K00937; EC 2.7.4.1]
- ppk2 (KSS94_01630): polyphosphate kinase 2 [K22468; EC 2.7.4.34]
- ppk2 (KSS94_13075): polyphosphate kinase 2 [K22468; EC 2.7.4.34]
- KSS94_03855: polynucleotide adenylyltransferase PcnB [K00970; EC 2.7.7.19]
